Tetrahydrofolate interconversion in Mycobacterium lepromatosis

Class: One-carbon metabolism. Proteins placed by automatic annotation (unreviewed entries).

Member: glycine hydroxymethyltransferase (EC 2.1.2.1). Genes: glyA (MLPM_1953, A0A0F4EPD7)
  (6R)-5,10-methylene-5,6,7,8-tetrahydrofolate + glycine + H2O = (6S)-5,6,7,8-tetrahydrofolate + L-serine [RHEA:15481]
Member: methylenetetrahydrofolate dehydrogenase (NADP(+)) (EC 1.5.1.5); methenyltetrahydrofolate cyclohydrolase (EC 3.5.4.9). Genes: folD (MLPM_0674, A0A0F4ESB5)
  (6R)-5,10-methylene-5,6,7,8-tetrahydrofolate + NADP(+) = (6R)-5,10-methenyltetrahydrofolate + NADPH [RHEA:22812]
  (6R)-5,10-methenyltetrahydrofolate + H2O = (6R)-10-formyltetrahydrofolate + H(+) [RHEA:23700]
